AGORA2 Holdemania massiliensis AP2: Lysine metabolism
Organism: Holdemania massiliensis AP2
3 reactions and 3 genes.
Reactions are grouped by the subsystem they have in other AGORA2 strains.

- H2O + N6-Acetyl-LL-2,6-diaminoheptanedioate ⇌ LL-2,6-Diaminoheptanedioate + Acetate in the cytoplasm. N-acetyl-L,L-diaminopimelate deacetylase (EC 3.5.1.47), encoded by BN162_RS04630 or BN162_RS07760. MetaNetX MNXR6536.
- LL-2,6-Diaminoheptanedioate ⇌ meso-2,6-Diaminoheptanedioate in the cytoplasm. diaminopimelate epimerase (EC 5.1.1.7), encoded by BN162_RS13160. MetaNetX MNXR1432.
- L-2-Amino-6-oxopimelate → H2O + H+ + 2,3,4,5-Tetrahydrodipicolinate in the cytoplasm. L-2-Amino-6-oxopimelate conversion to 2,3,4,5-Tetrahydrodipicolinate (spontaneous), no gene assigned. MetaNetX MNXR15641.

Genes: BN162_RS04630, BN162_RS07760, BN162_RS13160